One subsystem of Gut microbiome atlas model msp_0995, a genome-scale metabolic model of unclassified Oribacterium (metagenomic species pangenome msp_0995): 9 reactions.
The model file names no subsystems; reactions are grouped by the subsystem or pathway that their identifiers have in BiGG, VMH, KEGG or MetaCyc, so a group may be only a fragment of its pathway.

reaction | equation | compartment | EC | gene rule | PMID
1-(5-Phospho-D-ribosyl)-ATP:pyrophosphate phosphoribosyl-transferase | ATP + PRPP → PPi + Phosphoribosyl-ATP | cytosol | 2.4.2.17 | - | -
Phosphoribosyl-ATP pyrophosphohydrolase | H2O + Phosphoribosyl-ATP → PPi + Phosphoribosyl-AMP | cytosol | 3.6.1.31 | - | -
1-(5-phospho-D-ribosyl)-AMP 1,6-hydrolase | H2O + Phosphoribosyl-AMP ⇌ phosphoribosylformiminoaicar-phosphate | cytosol | 3.5.4.19 | - | -
N-(5'-Phospho-D-ribosylformimino)-5-amino-1- | phosphoribosylformiminoaicar-phosphate ⇌ phosphoribulosylformimino-AICAR-phosphate | cytosol | 5.3.1.16 | - | -
Imidazole-glycerol-3-phosphate synthase | L-Glutamine + phosphoribulosylformimino-AICAR-phosphate → L-Glutamate + H+ + D-erythro-imidazol-glycerol-phosphate + AICAR | cytosol | 2.4.2.-, 4.1.3.-, 4.3.2.10 | - | -
5-Amino-2-oxopentanoate:2-oxoglutarate aminotransferase | 2-Oxoglutarate + L-histidinol-phosphate ⇌ L-Glutamate + imidazole acetol-phosphate | cytosol | 2.6.1.9 | - | -
D-erythro-1-(Imidazol-4-yl)glycerol 3-phosphate hydro-lyase | D-erythro-imidazol-glycerol-phosphate → H2O + imidazole acetol-phosphate | cytosol | 4.2.1.19 | - | -
L-Histidinol-phosphate phosphohydrolase | H2O + L-histidinol-phosphate → Phosphate + H+ + L-Histidinol | cytosol | 3.1.3.15 | - | -
Imidazole acetaldehyde:NAD+ oxidoreductase | H2O + NAD + Imidazole acetaldehyde → NADH + 2 H+ + 4-Imidazoleacetate | cytosol | 1.2.1.3 | - | -

Subsystem: Histidine metabolism